guanine and guanosine salvage III

Organism: Brassica rapa FPsc
Source: Brapa_FPscCyc table of 20180702 (computationally predicted pathway/genome database)

Identifier: PWY-6618
Pathway class: Guanine and Guanosine Salvage
Linked pathways: guanosine -> guanosine nucleotides degradation III
Evidence in the reference record: experimental

Summary (from the reference record of this pathway):
Guanosine nucleotides can be synthesized de novo. In that route GMP (GMP) is synthesized via inosine-5'-phosphate (IMP) and xanthosine-5-phosphate (XMP), which is converted to GMP by the action of GMP synthetase, an enzyme that can use either glutamine or ammonia as substrate (see guanosine nucleotides de novo biosynthesis). Note that the free base guanine or the ribonucleoside guanosine are not produced via the de novo pathway. Many organisms can also recycle guanosine nucleotides by a combination of degradation and salvage pathways. The degradation pathway is responsible for the degradation of the nucleotides to the nucleoside guanosine and the base guanine, which can be further degraded via xanthine and urate, and eventually catabolized to basic building blocks (see superpathway of guanosine nucleotides degradation (plants)). However, both guanosine and guanine can be salvaged by certain enzymes, and be converted back to nucleotide form. The enzyme inosine-guanosine kinase (EC 2.7.1.73), which has been studied in E. coli, can phosphorylate guanosine directly to the mono-nucleotide GMP. Even though genes encoding this enzyme have been identified only in bacteria and archaea [PMID 10879466], this activity has also been reported for artichoke, Helianthus tuberosus. Other routes from guanosine to GMP are described in guanine and guanosine salvage I and guanine and guanosine salvage II. Either of these routes enables the organism to salvage the degradation products of guanosine nucleotides, and recycle them back to nucleotide form.

Reaction steps:
1. guanosine + ATP => H+ + GMP + ADP (EC 2.7.1.73; GUANOSINEKIN-RXN)
   no enzyme is linked to this step in the database
